Pyrimidine degradation in Thiospirochaeta perfilievii P

Genome GCF_008329945.1 (Spirochaetota); 4 of 7 orthologous groups present.

- RidA, Enamine deaminase RidA (COG0251; EC 3.5.99.10): EW093_RS00290 (WP_187759762.1, 125 aa)
  (1) 2-iminobutanoate + H2O = 2-oxobutanoate + NH4(+). (2) 2-iminopropanoate + H2O = pyruvate + NH4(+)
- NfnB, Malonic semialdehyde reductase (COG0778; EC 1.1.1.298): EW093_RS04175 (WP_149567185.1, 245 aa), EW093_RS08275 (WP_149567946.1, 169 aa), EW093_RS12615 (WP_149568760.1, 170 aa)
  3-hydroxypropanoate + NADP(+) = 3-oxopropanoate + NADPH + H(+)
- RutF, NADH-flavin reductase (COG1853; EC 1.5.1.42): EW093_RS11450 (WP_149568540.1, 214 aa), EW093_RS14925 (WP_149569166.1, 197 aa)
  FMNH2 + NAD(+) = FMN + NADH + 2 H(+)
- UraA, Xanthine/uracil permease (COG2233): EW093_RS06080 (WP_149567534.1, 441 aa)
Not found in this genome: SsuD (COG2141), PncA (COG1335), YdfG (COG4221)
